Organism: Halorubrum californiense DSM 19288. Proteins placed by automatic annotation (unreviewed entries).

Sub-pathway: (S)-malate from fumarate
Step 1 of 1: fumarate hydratase (EC 4.2.1.2). Genes: fumC (C463_07182, M0EE51)
  (S)-malate = fumarate + H2O [RHEA:12460]

Sub-pathway: isocitrate from oxaloacetate
Step 1 of 2: citrate synthase (unknown stereospecificity) (EC 2.3.3.16); citrate (Si)-synthase (EC 2.3.3.1). Genes: C463_01321 (M0EM64)
  oxaloacetate + acetyl-CoA + H2O = citrate + CoA + H(+) [RHEA:16845]

Sub-pathway: succinate from succinyl-CoA (ligase route)
Step 1 of 1: succinate--CoA ligase (ADP-forming) (EC 6.2.1.5); succinate--CoA ligase (GDP-forming) (EC 6.2.1.4). Genes: sucD (C463_07192, M0EA92), sucC (C463_07187, M0EAD2)
  succinate + ATP + CoA = succinyl-CoA + ADP + phosphate [RHEA:17661]
  GTP + succinate + CoA = succinyl-CoA + GDP + phosphate [RHEA:22120]

Pathway: tricarboxylic acid cycle (carbohydrate metabolism) in Halorubrum californiense DSM 19288.
